Sec pathway in Roseitalea porphyridii MA7-20

Genome GCF_004331955.1 (Alphaproteobacteria); 8 of 9 orthologous groups present.

- SecA, Preprotein translocase subunit SecA (COG0653): E0E05_RS15640 (WP_131617548.1, 954 aa)
- SecB, Preprotein translocase subunit SecB (COG1952): E0E05_RS00860 (WP_131614969.1, 172 aa)
- SecE, Preprotein translocase subunit SecE (COG0690): E0E05_RS08200 (WP_109769379.1, 65 aa)
- SecG, Protein translocase subunit SecG (COG1314): E0E05_RS09575 (WP_131616507.1, 153 aa)
- SecY, Preprotein translocase subunit SecY (COG0201): E0E05_RS08405 (WP_131616301.1, 446 aa)
- Srp, Signal recognition particle GTPase Srp/Ffh (COG0541): E0E05_RS00225 (WP_131614856.1, 520 aa)
- FtsY, Signal recognition particle GTPase FtsY (COG0552): E0E05_RS00190 (WP_131614850.1, 492 aa)
- YidC, Membrane protein insertase Oxa1/YidC/SpoIIIJ (COG0706): E0E05_RS04125 (WP_131615568.1, 616 aa)
Not found in this genome: Oxa1 (COG1422)
